Fatty acid biosynthesis in Pseudothioclava arenosa

Class: Lipid metabolism. Proteins placed by automatic annotation (unreviewed entries).

Member: enoyl-[acyl-carrier-protein] reductase (NADH) (EC 1.3.1.9). Genes: CLN94_13260 (A0A2A4CNC5), CLN94_05875 (A0A2A4CSP6), CLN94_01980 (A0A2A4CVE1)
  a 2,3-saturated acyl-[ACP] + NAD(+) = a (2E)-enoyl-[ACP] + NADH + H(+) [RHEA:10240]
Member: beta-ketoacyl-[acyl-carrier-protein] synthase III (EC 2.3.1.180). Genes: fabH (CLN94_03810, A0A2A4CT18)
  malonyl-[ACP] + acetyl-CoA + H(+) = 3-oxobutanoyl-[ACP] + CO2 + CoA [RHEA:12080]
Member: 3-hydroxyacyl-[acyl-carrier-protein] dehydratase (EC 4.2.1.59). Genes: CLN94_13250 (A0A2A4CMW9)
  a (3R)-hydroxyacyl-[ACP] = a (2E)-enoyl-[ACP] + H2O [RHEA:13097]
Member: 3-oxoacyl-[acyl-carrier-protein] reductase (EC 1.1.1.100). Genes: CLN94_12055 (A0A2A4CP56)
  a (3R)-hydroxyacyl-[ACP] + NADP(+) = a 3-oxoacyl-[ACP] + NADPH + H(+) [RHEA:17397]
Member: beta-ketoacyl-[acyl-carrier-protein] synthase I (EC 2.3.1.41); beta-ketoacyl-[acyl-carrier-protein] synthase II (EC 2.3.1.179). Genes: fabF (CLN94_12040, A0A2A4CKT1)
  a fatty acyl-[ACP] + malonyl-[ACP] + H(+) = a 3-oxoacyl-[ACP] + holo-[ACP] + CO2 [RHEA:22836]
  (9Z)-hexadecenoyl-[ACP] + malonyl-[ACP] + H(+) = 3-oxo-(11Z)-octadecenoyl-[ACP] + holo-[ACP] + CO2 [RHEA:55040]
Other members. Genes: acpP (CLN94_12050, A0A2A4CIK1), accB (CLN94_05120, A0A2A4CSU7)
